Pathway: Pyrimidine metabolism - Archaeoglobus veneficus
KEGG pathway ave00240
Organism: Archaeoglobus veneficus (Prokaryotes > Archaea > Methanobacteriota > Archaeoglobus)
Genes are placed on KEGG's reference pathway by orthology. The organism may not use every step.
Class: Metabolism > Nucleotide metabolism

[De novo pyrimidine biosynthesis, glutamine (+ PRPP) => UMP (module M00051, complete in this genome)]
1) L-Glutamine => Carbamoyl phosphate. 2 ATP + L-Glutamine + HCO3- + H2O <=> 2 ADP + Orthophosphate + L-Glutamate + Carbamoyl phosphate (R00575, EC 6.3.5.5). Catalysed by carbamoyl-phosphate synthase large subunit: Arcve_1538; carbamoyl-phosphate synthase small subunit: Arcve_1537.
2) Carbamoyl phosphate => N-Carbamoyl-L-aspartate. Carbamoyl phosphate + L-Aspartate <=> Orthophosphate + N-Carbamoyl-L-aspartate (R01397, EC 2.1.3.2). Catalysed by aspartate carbamoyltransferase catalytic subunit: Arcve_1137; aspartate carbamoyltransferase regulatory subunit: Arcve_1138.
3) N-Carbamoyl-L-aspartate <=> (S)-Dihydroorotate. (S)-Dihydroorotate + H2O <=> N-Carbamoyl-L-aspartate (R01993, EC 3.5.2.3). Catalysed by dihydroorotase: Arcve_1671.
4) (S)-Dihydroorotate <=> Orotate. (S)-Dihydroorotate + NAD+ <=> Orotate + H+ + NADH (R01869, EC 1.3.1.14). Catalysed by dihydroorotate dehydrogenase electron transfer subunit: Arcve_1819; dihydroorotate dehydrogenase (NAD+) catalytic subunit: Arcve_1820.
5) Orotate + 5-Phospho-alpha-D-ribose 1-diphosphate <=> Orotidine 5'-phosphate. Orotidine 5'-phosphate + Diphosphate <=> Orotate + 5-Phospho-alpha-D-ribose 1-diphosphate (R01870, EC 2.4.2.10). Catalysed by orotate phosphoribosyltransferase: Arcve_0686.
6) Orotidine 5'-phosphate => UMP. Orotidine 5'-phosphate <=> UMP + CO2 (R00965, EC 4.1.1.23). Catalysed by orotidine-5'-phosphate decarboxylase: Arcve_0920.

[Pyrimidine ribonucleotide biosynthesis, UMP => UDP/UTP,CDP/CTP (module M00052, complete in this genome)]
1) UMP <=> UDP. ATP + UMP <=> ADP + UDP (R00158, EC 2.7.4.22). Catalysed by uridylate kinase: Arcve_0789.
2) UDP <=> UTP. ATP + UDP <=> ADP + UTP (R00156, EC 2.7.4.6). Catalysed by nucleoside-diphosphate kinase: Arcve_0456.
3) UTP => CTP. ATP + UTP + Ammonia <=> ADP + Orthophosphate + CTP (R00571, EC 6.3.4.2). Catalysed by CTP synthase: Arcve_2139. Alternatively: ATP + UTP + L-Glutamine + H2O <=> ADP + Orthophosphate + CTP + L-Glutamate (R00573, EC 6.3.4.2). Catalysed by CTP synthase: Arcve_2139.
4) CTP <=> CDP. ATP + CDP <=> ADP + CTP (R00570, EC 2.7.4.6). Catalysed by nucleoside-diphosphate kinase: Arcve_0456.

[Pyrimidine deoxyribonucleotide biosynthesis, UDP => dTTP (module M00938, partly present)]
1) UDP => dUDP. dUDP + Thioredoxin disulfide + H2O <=> Thioredoxin + UDP (R02018, EC 1.17.4.1). Catalysed by ribonucleoside-diphosphate reductase alpha chain: Arcve_1225.
2) dUDP <=> dUTP. ATP + dUDP <=> ADP + dUTP (R02331, EC 2.7.4.6). Catalysed by nucleoside-diphosphate kinase: Arcve_0456.
3) dUTP => dUMP. dUTP + H2O <=> dUMP + Diphosphate (R02100, EC 3.6.1.23). Catalysed by dUTP diphosphatase: Arcve_0813.
4) dUMP => dTMP. dUMP + 5,10-Methylenetetrahydrofolate <=> Dihydrofolate + dTMP (R02101, EC 2.1.1.45). Catalysed by thymidylate synthase: Arcve_1297.
5) dTMP => dTDP. ATP + dTMP <=> ADP + dTDP (R02094, EC 2.7.4.9). Catalysed by dTMP kinase: Arcve_0039.
6) dTDP <=> dTTP. ATP + dTDP <=> ADP + dTTP (R02093, EC 2.7.4.6). Catalysed by nucleoside-diphosphate kinase: Arcve_0456.

[Deoxyribonucleotide biosynthesis, ADP/GDP/CDP/UDP => dATP/dGTP/dCTP/dUTP (module M00053, partly present)]
1) ADP => dADP. dADP + Thioredoxin disulfide + H2O <=> Thioredoxin + ADP (R02017, EC 1.17.4.1). Catalysed by ribonucleoside-diphosphate reductase alpha chain: Arcve_1225.
2) dADP => dATP. ATP + dADP <=> ADP + dATP (R01137, EC 2.7.4.6). Catalysed by nucleoside-diphosphate kinase: Arcve_0456.
3) New starting compound: GDP => dGDP. dGDP + Thioredoxin disulfide + H2O <=> GDP + Thioredoxin (R02019, EC 1.17.4.1). Catalysed by ribonucleoside-diphosphate reductase alpha chain: Arcve_1225.
4) dGDP => dGTP. ATP + dGDP <=> ADP + dGTP (R01857, EC 2.7.4.6). Catalysed by nucleoside-diphosphate kinase: Arcve_0456.
5) New starting compound: CDP => dCDP. dCDP + Thioredoxin disulfide + H2O <=> Thioredoxin + CDP (R02024, EC 1.17.4.1). Catalysed by ribonucleoside-diphosphate reductase alpha chain: Arcve_1225.
6) dCDP <=> dCTP. ATP + dCDP <=> ADP + dCTP (R02326, EC 2.7.4.6). Catalysed by nucleoside-diphosphate kinase: Arcve_0456.
7) New starting compound: UDP => dUDP. Reaction R02018 (Arcve_1225), as in step 1 of module M00938.
8) dUDP <=> dUTP. Reaction R02331 (Arcve_0456), as in step 2 of module M00938.

[Further reactions]
(Z)-3-Ureidoacrylate peracid => (Z)-3-Peroxyaminoacrylate. (Z)-3-Ureidoacrylate peracid + H2O <=> (Z)-3-Peroxyaminoacrylate + Carbamate (R09947, EC 3.5.1.110). Catalysed by ureidoacrylate peracid hydrolase: Arcve_1327.
UMP => Uridine. UMP + H2O <=> Uridine + Orthophosphate (R00963, EC 3.1.3.5). Catalysed by 5'/3'-nucleotidase: Arcve_1320.
UMP => Uracil. UMP + Orthophosphate <=> Uracil + D-Ribose 1,5-bisphosphate (R10838, EC 2.4.2.57). Catalysed by AMP phosphorylase: Arcve_0240, Arcve_2095.
dUMP => dUDP. ATP + dUMP <=> ADP + dUDP (R02098, EC 2.7.4.9). Catalysed by dTMP kinase: Arcve_0039.
dUMP => Deoxyuridine. dUMP + H2O <=> Deoxyuridine + Orthophosphate (R02102, EC 3.1.3.5). Catalysed by 5'/3'-nucleotidase: Arcve_1320.
dTMP => Thymidine. dTMP + H2O <=> Thymidine + Orthophosphate (R01569, EC 3.1.3.5). Catalysed by 5'/3'-nucleotidase: Arcve_1320.
Ureidoacrylate => Aminoacrylate + Carbamate. Ureidoacrylate + H2O <=> Aminoacrylate + Carbamate (R09980, EC 3.5.1.110). Catalysed by ureidoacrylate peracid hydrolase: Arcve_1327.
UTP => dUTP. UTP + Formate <=> dUTP + CO2 + H2O (R11635, EC 1.1.98.6). Catalysed by ribonucleoside-triphosphate reductase (formate): Arcve_0323.
CMP => Cytidine. CMP + H2O <=> Cytidine + Orthophosphate (R00511, EC 3.1.3.5). Catalysed by 5'/3'-nucleotidase: Arcve_1320.
CMP <=> CDP. ATP + CMP <=> ADP + CDP (R00512, EC 2.7.4.25). Catalysed by CMP/dCMP kinase: Arcve_0960.
CMP => Cytosine. CMP + Orthophosphate <=> Cytosine + D-Ribose 1,5-bisphosphate (R10837, EC 2.4.2.57). Catalysed by AMP phosphorylase: Arcve_0240, Arcve_2095.
dCMP => dUMP. dCMP + H2O <=> dUMP + Ammonia (R01663, EC 3.5.4.12). Catalysed by dCMP deaminase: Arcve_0087.
dCMP => Deoxycytidine. dCMP + H2O <=> Deoxycytidine + Orthophosphate (R01664, EC 3.1.3.5). Catalysed by 5'/3'-nucleotidase: Arcve_1320.
dCMP <=> dCDP. ATP + dCMP <=> ADP + dCDP (R01665, EC 2.7.4.25). Catalysed by CMP/dCMP kinase: Arcve_0960.
2'-Deoxy-5-hydroxymethylcytidine-5'-diphosphate => 2'-Deoxy-5-hydroxymethylcytidine-5'-triphosphate. 2'-Deoxy-5-hydroxymethylcytidine-5'-diphosphate + ATP <=> 2'-Deoxy-5-hydroxymethylcytidine-5'-triphosphate + ADP (R00139, EC 2.7.4.6). Catalysed by nucleoside-diphosphate kinase: Arcve_0456.
CTP => dCTP. CTP + Formate <=> dCTP + CO2 + H2O (R11636, EC 1.1.98.6). Catalysed by ribonucleoside-triphosphate reductase (formate): Arcve_0323.
3'-UMP => Uridine. 3'-UMP + H2O <=> Uridine + Orthophosphate (R01877, EC 3.1.3.6). Catalysed by 5'/3'-nucleotidase: Arcve_1320.
3'-CMP => Cytidine. 3'-CMP + H2O <=> Cytidine + Orthophosphate (R02370, EC 3.1.3.6). Catalysed by 5'/3'-nucleotidase: Arcve_1320.

[Modules complete in this genome]
De novo pyrimidine biosynthesis, glutamine (+ PRPP) => UMP (M00051)
Pyrimidine ribonucleotide biosynthesis, UMP => UDP/UTP,CDP/CTP (M00052)
Pentose bisphosphate pathway (nucleoside degradation), archaea, nucleoside/NMP => 3-PGA/glycerone phosphate (M00968)
